Organism: Physcomitrella patens
Source: PlantRegMap
Method: promoter scan with the factor's binding motif, no further support

Genes with the motif in their promoter (757):
MLO, Pp3c10_11240, Pp3c10_12740, Pp3c10_12940, Pp3c10_14730, Pp3c10_15080, Pp3c10_15860, Pp3c10_15867, Pp3c10_15879, Pp3c10_16850, Pp3c10_17490, Pp3c10_17640, Pp3c10_17840, Pp3c10_1910, Pp3c10_20450, Pp3c10_20601, Pp3c10_2070, Pp3c10_21619, Pp3c10_22390, Pp3c10_2240, Pp3c10_23140, Pp3c10_24670, Pp3c10_24680, Pp3c10_25090, Pp3c10_2550,
Pp3c10_2650, Pp3c10_2900, Pp3c10_2930, Pp3c10_350, Pp3c10_3560, Pp3c10_360, Pp3c10_6780, Pp3c10_7630, Pp3c10_7760, Pp3c10_8290, Pp3c10_8293, Pp3c10_9070, Pp3c10_9540, Pp3c11_10, Pp3c11_10030, Pp3c11_10360, Pp3c11_11330, Pp3c11_11470, Pp3c11_11560, Pp3c11_12341, Pp3c11_12640, Pp3c11_14920, Pp3c11_15141, Pp3c11_15160, Pp3c11_1660,
Pp3c11_17181, Pp3c11_17230, Pp3c11_18326, Pp3c11_20, Pp3c11_2090, Pp3c11_20990, Pp3c11_21500, Pp3c11_22930, Pp3c11_23140, Pp3c11_23290, Pp3c11_23440, Pp3c11_25800, Pp3c11_25920, Pp3c11_26130, Pp3c11_26760, Pp3c11_3330, Pp3c11_3780, Pp3c11_4360, Pp3c11_4770, Pp3c11_6110, Pp3c11_6700, Pp3c11_7380, Pp3c11_8510, Pp3c11_8850, Pp3c11_9420,
Pp3c12_12810, Pp3c12_12860, Pp3c12_12910, Pp3c12_14000, Pp3c12_14170, Pp3c12_14700, Pp3c12_14920, Pp3c12_15100, Pp3c12_17420, Pp3c12_18100, Pp3c12_1920, Pp3c12_21560, Pp3c12_23070, Pp3c12_23090, Pp3c12_23250, Pp3c12_25780, Pp3c12_2810, Pp3c12_5540, Pp3c12_6548, Pp3c12_6750, Pp3c12_7340, Pp3c12_8920, Pp3c12_9280, Pp3c13_10810, Pp3c13_10930,
Pp3c13_11550, Pp3c13_11600, Pp3c13_13150, Pp3c13_14130, Pp3c13_14480, Pp3c13_15040, Pp3c13_15480, Pp3c13_1740, Pp3c13_18080, Pp3c13_18520, Pp3c13_19820, Pp3c13_20260, Pp3c13_21200, Pp3c13_21440, Pp3c13_21939, Pp3c13_3530, Pp3c13_3890, Pp3c13_5050, Pp3c13_5060, Pp3c13_5571, Pp3c13_6849, Pp3c13_6960, Pp3c13_8230, Pp3c14_11980, Pp3c14_12180,
Pp3c14_13711, Pp3c14_16620, Pp3c14_16659, Pp3c14_17650, Pp3c14_19880, Pp3c14_20740, Pp3c14_22850, Pp3c14_2340, Pp3c14_23500, Pp3c14_24070, Pp3c14_26010, Pp3c14_30, Pp3c14_3630, Pp3c14_4733, Pp3c14_5820, Pp3c14_5980, Pp3c14_8460, Pp3c14_8820, Pp3c14_8830, Pp3c15_1100, Pp3c15_1430, Pp3c15_1440, Pp3c15_17260, Pp3c15_17470, Pp3c15_18080,
Pp3c15_19211, Pp3c15_20210, Pp3c15_20440, Pp3c15_22000, Pp3c15_2270, Pp3c15_23330, Pp3c15_2390, Pp3c15_23910, Pp3c15_25650, Pp3c15_3450, Pp3c15_3750, Pp3c15_3770, Pp3c15_4880, Pp3c15_5210, Pp3c15_5220, Pp3c15_5630, Pp3c15_5880, Pp3c15_5990, Pp3c15_6200, Pp3c15_7550, Pp3c15_810, Pp3c16_11010, Pp3c16_12360, Pp3c16_18850, Pp3c16_1971,
Pp3c16_19939, Pp3c16_20939, Pp3c16_21270, Pp3c16_21410, Pp3c16_2180, Pp3c16_22900, Pp3c16_2440, Pp3c16_26120, Pp3c16_26130, Pp3c16_3300, Pp3c16_3760, Pp3c16_4760, Pp3c16_4780, Pp3c16_4840, Pp3c16_5240, Pp3c16_5340, Pp3c16_6330, Pp3c16_6660, Pp3c16_6820, Pp3c16_7250, Pp3c16_7800, Pp3c16_8150, Pp3c16_8820, Pp3c16_9080, Pp3c17_1020,
Pp3c17_12010, Pp3c17_12020, Pp3c17_12060, Pp3c17_12801, Pp3c17_12970, Pp3c17_1410, Pp3c17_14330, Pp3c17_14370, Pp3c17_1520, Pp3c17_16370, Pp3c17_16910, Pp3c17_17300, Pp3c17_17780, Pp3c17_17810, Pp3c17_18081, Pp3c17_18550, Pp3c17_20870, Pp3c17_20880, Pp3c17_22290, Pp3c17_2260, Pp3c17_22620, Pp3c17_22910, Pp3c17_23270, Pp3c17_23460, Pp3c17_23470,
Pp3c17_4000, Pp3c17_4020, Pp3c17_4700, Pp3c17_5550, Pp3c17_5900, Pp3c17_7080, Pp3c17_7560, Pp3c17_910, Pp3c17_930, Pp3c17_931, Pp3c17_9369, Pp3c17_9940, Pp3c17_9960, Pp3c18_11980, Pp3c18_12970, Pp3c18_13120, Pp3c18_13680, Pp3c18_13979, Pp3c18_14020, Pp3c18_14360, Pp3c18_14380, Pp3c18_15000, Pp3c18_15790, Pp3c18_16290, Pp3c18_16800,
Pp3c18_17110, Pp3c18_17160, Pp3c18_1800, Pp3c18_19220, Pp3c18_19929, Pp3c18_21900, Pp3c18_2510, Pp3c18_3240, Pp3c18_6390, Pp3c18_8247, Pp3c18_8530, Pp3c18_8740, Pp3c18_9860, Pp3c19_10050, Pp3c19_10350, Pp3c19_10580, Pp3c19_1060, Pp3c19_1061, Pp3c19_1062, Pp3c19_130, Pp3c19_13100, Pp3c19_13690, Pp3c19_14430, Pp3c19_14450, Pp3c19_14610,
Pp3c19_14977, Pp3c19_15840, Pp3c19_15940, Pp3c19_15970, Pp3c19_1660, Pp3c19_17210, Pp3c19_18340, Pp3c19_19090, Pp3c19_19970, Pp3c19_20, Pp3c19_20530, Pp3c19_22680, Pp3c19_2810, Pp3c19_2847, Pp3c19_6430, Pp3c19_7350, Pp3c19_7810, Pp3c19_8190, Pp3c1_10880, Pp3c1_11030, Pp3c1_12730, Pp3c1_14230, Pp3c1_15000, Pp3c1_15060, Pp3c1_15440,
Pp3c1_16440, Pp3c1_16780, Pp3c1_17220, Pp3c1_20780, Pp3c1_21610, Pp3c1_22540, Pp3c1_23590, Pp3c1_26220, Pp3c1_27760, Pp3c1_27779, Pp3c1_29650, Pp3c1_29930, Pp3c1_30760, Pp3c1_31970, Pp3c1_33030, Pp3c1_33380, Pp3c1_33670, Pp3c1_35460, Pp3c1_36320, Pp3c1_36560, Pp3c1_36770, Pp3c1_38770, Pp3c1_4540, Pp3c1_4600, Pp3c1_6110,
Pp3c1_6470, Pp3c1_7220, Pp3c1_7520, Pp3c1_7930, Pp3c1_8060, Pp3c1_8860, Pp3c1_9440, Pp3c1_9660, Pp3c20_10200, Pp3c20_10270, Pp3c20_13850, Pp3c20_14610, Pp3c20_14770, Pp3c20_1480, Pp3c20_15821, Pp3c20_16690, Pp3c20_17800, Pp3c20_18690, Pp3c20_1900, Pp3c20_20410, Pp3c20_21620, Pp3c20_21810, Pp3c20_5000, Pp3c20_5760, Pp3c20_6770,
Pp3c20_7770, Pp3c20_9970, Pp3c21_10030, Pp3c21_11240, Pp3c21_11960, Pp3c21_12500, Pp3c21_13400, Pp3c21_14020, Pp3c21_14060, Pp3c21_1420, Pp3c21_15170, Pp3c21_15350, Pp3c21_15840, Pp3c21_16480, Pp3c21_16540, Pp3c21_16550, Pp3c21_16770, Pp3c21_16780, Pp3c21_17500, Pp3c21_17660, Pp3c21_18730, Pp3c21_20710, Pp3c21_20720, Pp3c21_21070, Pp3c21_21460,
Pp3c21_30, Pp3c21_3670, Pp3c21_4390, Pp3c21_4750, Pp3c21_4920, Pp3c21_7780, Pp3c21_9340, Pp3c21_9720, Pp3c21_9830, Pp3c22_10300, Pp3c22_1190, Pp3c22_12130, Pp3c22_1240, Pp3c22_12540, Pp3c22_13980, Pp3c22_14260, Pp3c22_14280, Pp3c22_14550, Pp3c22_14950, Pp3c22_1630, Pp3c22_17440, Pp3c22_17810, Pp3c22_17930, Pp3c22_18190, Pp3c22_2130,
Pp3c22_22420, Pp3c22_22930, Pp3c22_22960, Pp3c22_23020, Pp3c22_2490, Pp3c22_5810, Pp3c22_5940, Pp3c22_6902, Pp3c22_9050, Pp3c22_9051, Pp3c23_10050, Pp3c23_10052, Pp3c23_10680, Pp3c23_1130, Pp3c23_11500, Pp3c23_11700, Pp3c23_12950, Pp3c23_13660, Pp3c23_140, Pp3c23_14120, Pp3c23_14230, Pp3c23_14232, Pp3c23_15050, Pp3c23_16570, Pp3c23_16640,
Pp3c23_17090, Pp3c23_17290, Pp3c23_17720, Pp3c23_18360, Pp3c23_18430, Pp3c23_19000, Pp3c23_19160, Pp3c23_19350, Pp3c23_19370, Pp3c23_19371, Pp3c23_19750, Pp3c23_21270, Pp3c23_4120, Pp3c23_6190, Pp3c23_6850, Pp3c23_6870, Pp3c23_830, Pp3c23_8720, Pp3c23_8920, Pp3c23_9760, Pp3c24_11240, Pp3c24_11250, Pp3c24_13610, Pp3c24_15181, Pp3c24_15550,
Pp3c24_17310, Pp3c24_17620, Pp3c24_20180, Pp3c24_2640, Pp3c24_5140, Pp3c24_6200, Pp3c24_6780, Pp3c24_7760, Pp3c24_90, Pp3c24_930, Pp3c24_9820, Pp3c25_10990, Pp3c25_12910, Pp3c25_13760, Pp3c25_14240, Pp3c25_15030, Pp3c25_15490, Pp3c25_15500, Pp3c25_4890, Pp3c25_4940, Pp3c25_5830, Pp3c25_620, Pp3c25_6240, Pp3c25_6730, Pp3c25_7414,
Pp3c25_7680, Pp3c26_1050, Pp3c26_1080, Pp3c26_11350, Pp3c26_11670, Pp3c26_1250, Pp3c26_13800, Pp3c26_13980, Pp3c26_14640, Pp3c26_15620, Pp3c26_15710, Pp3c26_15720, Pp3c26_1720, Pp3c26_1920, Pp3c26_2050, Pp3c26_2580, Pp3c26_380, Pp3c26_5390, Pp3c26_600, Pp3c26_6670, Pp3c26_6682, Pp3c26_6710, Pp3c26_7240, Pp3c26_7254, Pp3c26_860,
Pp3c26_950, Pp3c26_960, Pp3c27_2500, Pp3c27_4840, Pp3c27_5270, Pp3c27_5280, Pp3c27_820, Pp3c2_10040, Pp3c2_10310, Pp3c2_10960, Pp3c2_14180, Pp3c2_14440, Pp3c2_14950, Pp3c2_15250, Pp3c2_1570, Pp3c2_17320, Pp3c2_17412, Pp3c2_17490, Pp3c2_17670, Pp3c2_17690, Pp3c2_18170, Pp3c2_18540, Pp3c2_19460, Pp3c2_19830, Pp3c2_19910,
Pp3c2_21180, Pp3c2_2400, Pp3c2_2410, Pp3c2_2526, Pp3c2_2680, Pp3c2_27110, Pp3c2_2780, Pp3c2_29080, Pp3c2_2910, Pp3c2_29990, Pp3c2_31380, Pp3c2_32320, Pp3c2_32330, Pp3c2_32410, Pp3c2_35310, Pp3c2_35510, Pp3c2_35800, Pp3c2_35809, Pp3c2_36080, Pp3c2_36820, Pp3c2_38390, Pp3c2_6160, Pp3c2_6360, Pp3c2_9580, Pp3c3_10050,
Pp3c3_10070, Pp3c3_10859, Pp3c3_11260, Pp3c3_11500, Pp3c3_1164, Pp3c3_12020, Pp3c3_1280, Pp3c3_14150, Pp3c3_16371, Pp3c3_16500, Pp3c3_16870, Pp3c3_17810, Pp3c3_17820, Pp3c3_17970, Pp3c3_1820, Pp3c3_20550, Pp3c3_2090, Pp3c3_25570, Pp3c3_30730, Pp3c3_31110, Pp3c3_33270, Pp3c3_33340, Pp3c3_35210, Pp3c3_36640, Pp3c3_37020,
Pp3c3_37710, Pp3c3_38160, Pp3c3_38260, Pp3c3_5520, Pp3c3_7460, Pp3c3_8490, Pp3c3_9770, Pp3c4_10090, Pp3c4_11210, Pp3c4_11340, Pp3c4_14043, Pp3c4_15170, Pp3c4_16170, Pp3c4_17270, Pp3c4_17400, Pp3c4_17800, Pp3c4_22190, Pp3c4_24690, Pp3c4_25180, Pp3c4_25420, Pp3c4_27100, Pp3c4_27110, Pp3c4_27780, Pp3c4_29410, Pp3c4_31630,
Pp3c4_32400, Pp3c4_3810, Pp3c4_4250, Pp3c4_4790, Pp3c4_5010, Pp3c4_5740, Pp3c4_6350, Pp3c4_7029, Pp3c4_7300, Pp3c4_7780, Pp3c4_8240, Pp3c5_10450, Pp3c5_13580, Pp3c5_14940, Pp3c5_15240, Pp3c5_15490, Pp3c5_16690, Pp3c5_16761, Pp3c5_17110, Pp3c5_19510, Pp3c5_19514, Pp3c5_20240, Pp3c5_20249, Pp3c5_20980, Pp3c5_22030,
Pp3c5_22880, Pp3c5_24550, Pp3c5_25020, Pp3c5_25040, Pp3c5_26550, Pp3c5_27150, Pp3c5_28190, Pp3c5_28420, Pp3c5_28930, Pp3c5_29040, Pp3c5_3060, Pp3c5_3390, Pp3c5_4000, Pp3c5_4120, Pp3c5_4160, Pp3c5_4250, Pp3c5_5590, Pp3c5_8960, Pp3c5_9070, Pp3c6_10870, Pp3c6_10890, Pp3c6_12165, Pp3c6_12490, Pp3c6_12500, Pp3c6_15550,
Pp3c6_15790, Pp3c6_15900, Pp3c6_16260, Pp3c6_17700, Pp3c6_21860, Pp3c6_22830, Pp3c6_25280, Pp3c6_28230, Pp3c6_29170, Pp3c6_29610, Pp3c6_29980, Pp3c6_30050, Pp3c6_30060, Pp3c6_4830, Pp3c6_6480, Pp3c6_6740, Pp3c6_6760, Pp3c6_7160, Pp3c6_8240, Pp3c6_8286, Pp3c6_8290, Pp3c7_12836, Pp3c7_13080, Pp3c7_15830, Pp3c7_19180,
Pp3c7_19410, Pp3c7_19550, Pp3c7_19554, Pp3c7_19620, Pp3c7_20290, Pp3c7_2100, Pp3c7_2130, Pp3c7_2140, Pp3c7_21970, Pp3c7_22902, Pp3c7_23720, Pp3c7_24230, Pp3c7_24620, Pp3c7_24631, Pp3c7_25050, Pp3c7_25140, Pp3c7_25920, Pp3c7_26830, Pp3c7_3310, Pp3c7_4870, Pp3c7_5530, Pp3c7_7180, Pp3c7_7710, Pp3c7_8482, Pp3c7_8680,
Pp3c7_870, Pp3c7_9150, Pp3c7_9160, Pp3c7_9260, Pp3c7_9270, Pp3c8_1020, Pp3c8_10460, Pp3c8_11550, Pp3c8_13450, Pp3c8_1590, Pp3c8_1595, Pp3c8_17520, Pp3c8_18150, Pp3c8_18820, Pp3c8_19000, Pp3c8_19400, Pp3c8_19410, Pp3c8_19590, Pp3c8_23600, Pp3c8_24110, Pp3c8_25250, Pp3c8_7230, Pp3c8_7650, Pp3c8_9900, Pp3c9_10560,
Pp3c9_10840, Pp3c9_11070, Pp3c9_11400, Pp3c9_12660, Pp3c9_13950, Pp3c9_14080, Pp3c9_14158, Pp3c9_14660, Pp3c9_16600, Pp3c9_17450, Pp3c9_17660, Pp3c9_18080, Pp3c9_18950, Pp3c9_19170, Pp3c9_19460, Pp3c9_20970, Pp3c9_22280, Pp3c9_23750, Pp3c9_24520, Pp3c9_2920, Pp3c9_4900, Pp3c9_5760, Pp3s177_60, Pp3s30_1060, Pp3s34_490,
Pp3s34_600, Pp3s421_10, Pp3s64_120, Pp3s64_134, Pp3s915_10, PpGLP3a, PpTPC1

Regulon: Pp3c16_12850 targets
